One subsystem of Gut microbiome atlas model msp_1375, a genome-scale metabolic model of unclassified Dialister (metagenomic species pangenome msp_1375): 19 reactions.
The model file names no subsystems; reactions are grouped by the subsystem or pathway that their identifiers have in BiGG, VMH, KEGG or MetaCyc, so a group may be only a fragment of its pathway.

reaction | equation | compartment | EC | gene rule | PMID
Agmatine amidinohydrolase | H2O + Agmatine -> Urea + Putrescine | cytosol | 3.5.3.11 | - | -
Acetyl-CoA:alkane-alpha,omega-diamine N-acetyltransferase | Acetyl-CoA + Putrescine -> CoA + H+ + N-Acetylputrescine | cytosol | 2.3.1.57 | - | -
L-Proline:NAD+ 5-oxidoreductase | NAD + L-Proline <-> NADH + H+ + 1-Pyrroline-5-carboxylate | cytosol | 1.5.1.2 | - | -
L-Proline:NADP+ 5-oxidoreductase | NADP + L-Proline <-> NADPH + H+ + 1-Pyrroline-5-carboxylate | cytosol | 1.5.1.2 | - | -
4-Aminobutyraldehyde:NAD+ oxidoreductase | H2O + NADP + 4-Aminobutanal -> NADPH + 2 H+ + GABA | cytosol | 1.2.1.3 | - | -
N2-Acetyl-L-ornithine:2-oxoglutarate aminotransferase | 2-Oxoglutarate + N-Acetylornithine <-> L-Glutamate + 2-Acetamido-5-oxopentanoate | cytosol | 2.6.1.11 | - | -
ATP:L-glutamate 5-phosphotransferase | ATP + L-Glutamate + H+ <-> ADP + L-Glutamyl 5-phosphate | cytosol | 2.7.2.11 | - | -
L-Glutamate-5-semialdehyde:NADP+ 5-oxidoreductase (phosphorylationg) | NADP + Phosphate + L-Glutamate5-semialdehyde <-> NADPH + L-Glutamyl 5-phosphate | cytosol | 1.2.1.41 | - | -
Acetyl-CoA:L-glutamate N-acetyltransferase | Acetyl-CoA + L-Glutamate -> CoA + H+ + N-Acetyl-L-glutamate | cytosol | 2.3.1.1 | - | -
N2-Acetyl-L-ornithine:L-glutamate N-acetyltransferase | L-Glutamate + N-Acetylornithine <-> Ornithine + N-Acetyl-L-glutamate | cytosol | 2.3.1.35 | - | -
L-Ornithine carboxy-lyase | Ornithine + H+ -> CO2 + Putrescine | cytosol | 4.1.1.17 | - | -
Carbamoyl-phosphate:L-ornithine carbamoyltransferase | Ornithine + Carbamoylphosphate -> Phosphate + 2 H+ + Citrulline | cytosol | 2.1.3.3 | - | -
ATP:N-acetyl-L-glutamate 5-phosphotransferase | ATP + H+ + N-Acetyl-L-glutamate <-> ADP + n-acetylglutamyl-phosphate | cytosol | 2.7.2.8 | - | -
N-Acetyl-L-glutamate-5-semialdehyde:NADP+ 5-oxidoreductase | NADP + Phosphate + 2-Acetamido-5-oxopentanoate <-> NADPH + n-acetylglutamyl-phosphate | cytosol | 1.2.1.38 | - | -
4-aminobutanal:NAD+ 1-oxidoreductase | H2O + NAD + 4-Aminobutanal -> NADH + 2 H+ + GABA | cytosol | 1.2.1.19, 1.2.1.3 | - | -
trans-4-Hydroxy-L-proline:NAD+ 5-oxidoreductase | NAD + trans-4-Hydroxy-L-proline <-> NADH + H+ + 3-Hydroxy-L-1-pyrroline-5-carboxylate | cytosol | 1.5.1.2, 1.5.1.12 | - | -
trans-4-Hydroxy-L-proline:NADP+ 5-oxidoreductase | NADP + trans-4-Hydroxy-L-proline <-> NADPH + H+ + 3-Hydroxy-L-1-pyrroline-5-carboxylate | cytosol | 1.5.1.2, 1.5.1.12 | - | -
N4-Acetylaminobutanal:NAD+ oxidoreductase | H2O + NAD + N4-Acetylaminobutanal -> NADH + 2 H+ + 4-Acetamidobutanoate | cytosol | 1.2.1.3 | - | -
D-Aspartate:2-oxoglutarate aminotransferase | D-Aspartate + 4-Hydroxy-2-oxoglutarate <-> Oxaloacetate + 4-Hydroxy-L-glutamate | cytosol | 2.6.1.21 | - | -

Subsystem: Arginine and proline metabolism